Organism: Buttiauxella noackiae ATCC 51607. Proteins placed by automatic annotation (unreviewed entries).

Sub-pathway: 5-phospho-alpha-D-ribose 1-diphosphate from D-ribose 5-phosphate (route I)
Step 1 of 1: ribose-phosphate diphosphokinase (EC 2.7.6.1). Genes: prs (M979_1017, A0A1B7HWB0)
  D-ribose 5-phosphate + ATP = 5-phospho-alpha-D-ribose 1-diphosphate + AMP + H(+) [RHEA:15609]

Sub-pathway: 5-phospho-alpha-D-ribose 1-diphosphate from D-ribose 5-phosphate (route II)
Step 3 of 3: ribose 1,5-bisphosphate phosphokinase (EC 2.7.4.23). Genes: phnN (M979_3848, A0A1B7HHN8)
  alpha-D-ribose 1,5-bisphosphate + ATP = 5-phospho-alpha-D-ribose 1-diphosphate + ADP [RHEA:20109]

Not placed at a step:
Member: phosphopentomutase (EC 5.4.2.7). Genes: deoB (M979_2901, A0A1B7HK78)
  2-deoxy-alpha-D-ribose 1-phosphate = 2-deoxy-D-ribose 5-phosphate [RHEA:27658]
  alpha-D-ribose 1-phosphate = D-ribose 5-phosphate [RHEA:18793]

Pathway: 5-phospho-alpha-D-ribose 1-diphosphate biosynthesis (metabolic intermediate biosynthesis) in Buttiauxella noackiae ATCC 51607.
